# Cell wall organisation > cell wall proteins > expansin activities

Organism: Zoysia japonica ssp. nagirizaki
Source: MapMan bin assignment (PLAZA 5.0)

Cell wall organisation > cell wall proteins > expansin activities > alpha-class expansin (44):
Zjn_sc00008.1.g05100.1.am.mk, Zjn_sc00108.1.g00470.1.am.mk, Zjn_sc00020.1.g06670.1.am.mk, Zjn_sc00005.1.g08720.1.am.mk, Zjn_sc00003.1.g12000.1.sm.mk, Zjn_sc02892.1.g00010.1.am.mk, Zjn_sc00005.1.g08740.1.am.mk, Zjn_sc00020.1.g06660.1.am.mk, Zjn_sc00069.1.g01460.1.am.mk, Zjn_sc00007.1.g04960.1.am.mk, Zjn_sc00002.1.g14060.1.am.mk, Zjn_sc00047.1.g01200.1.am.mk, Zjn_sc00060.1.g01580.1.am.mk, Zjn_sc00063.1.g03430.1.am.mk, Zjn_sc00108.1.g00560.1.sm.mk, Zjn_sc00020.1.g06690.1.am.mk, Zjn_sc00102.1.g01200.1.sm.mk, Zjn_sc00013.1.g08700.1.am.mk, Zjn_sc00102.1.g01190.1.sm.mk, Zjn_sc00009.1.g08130.1.am.mk, Zjn_sc00138.1.g00540.1.sm.mk, Zjn_sc00043.1.g02790.1.sm.mkhc, Zjn_sc00002.1.g14050.1.sm.mk, Zjn_sc00002.1.g14040.1.am.mk, Zjn_sc01093.1.g00010.1.am.mk,
Zjn_sc00004.1.g08240.1.sm.mkhc, Zjn_sc00008.1.g00530.1.sm.mk, Zjn_sc00015.1.g08090.1.sm.mk, Zjn_sc00020.1.g06650.1.am.mk, Zjn_sc00047.1.g01210.1.sm.mk, Zjn_sc00026.1.g02550.1.sm.mk, Zjn_sc00005.1.g08690.1.am.mk, Zjn_sc00108.1.g00460.1.sm.mk, Zjn_sc00138.1.g00650.1.am.mk, Zjn_sc00040.1.g03690.1.sm.mk, Zjn_sc00012.1.g07220.1.sm.mk, Zjn_sc00016.1.g01050.1.sm.mk, Zjn_sc00042.1.g01840.1.am.mk, Zjn_sc00184.1.g00010.1.am.mk, Zjn_sc00014.1.g08790.1.am.mk, Zjn_sc00108.1.g00480.1.sm.mk, Zjn_sc00005.1.g08730.1.sm.mk, Zjn_sc00022.1.g01480.1.sm.mk, Zjn_sc00003.1.g11980.1.sm.mk

Cell wall organisation > cell wall proteins > expansin activities > alpha-like-class expansin (4):
- Zjn_sc00002.1.g15510.1.sm.mkhc
- Zjn_sc00003.1.g13380.1.sm.mkhc
- Zjn_sc00053.1.g01010.1.sm.mkhc
- Zjn_sc00060.1.g02130.1.am.mkhc

Identifier: 21.4.2
Parent bin: Cell wall organisation > cell wall proteins
Child terms with annotated genes: Cell wall organisation > cell wall proteins > expansin activities > alpha-class expansin (44); Cell wall organisation > cell wall proteins > expansin activities > alpha-like-class expansin (4)
